Coenzyme A biosynthesis in Geodermatophilus sabuli

Class: Cofactor biosynthesis. Proteins placed by automatic annotation (unreviewed entries).

Sub-pathway: CoA from (R)-pantothenate
Step 1 of 5: pantothenate kinase (EC 2.7.1.33). Genes: coaA (SAMN06893097_104132, A0A285EBB4), coaX (SAMN06893097_105216, A0A285EFN2), coaA (GCU56_02130, A0A7K3VX82), coaX (GCU56_06895, A0A7K3VZ20)
  (R)-pantothenate + ATP = (R)-4'-phosphopantothenate + ADP + H(+) [RHEA:16373]
Step 3 of 5: phosphopantothenoylcysteine decarboxylase (EC 4.1.1.36); phosphopantothenate--cysteine ligase (CTP) (EC 6.3.2.5). Genes: coaBC (SAMN06893097_1011018, A0A285E8D2), coaBC (GCU56_10925, A0A7K3W2G7)
  N-[(R)-4-phosphopantothenoyl]-L-cysteine + H(+) = (R)-4'-phosphopantetheine + CO2 [RHEA:16793]
  (R)-4'-phosphopantothenate + L-cysteine + CTP = N-[(R)-4-phosphopantothenoyl]-L-cysteine + CMP + diphosphate + H(+) [RHEA:19397]
Step 4 of 5: pantetheine-phosphate adenylyltransferase (EC 2.7.7.3). Genes: coaD (SAMN06893097_11347, A0A285EIN6), coaD (GCU56_06415, A0A7K3W013)
  (R)-4'-phosphopantetheine + ATP + H(+) = 3'-dephospho-CoA + diphosphate [RHEA:19801]
Step 5 of 5: dephospho-CoA kinase (EC 2.7.1.24). Genes: coaE (SAMN06893097_101952, A0A285E7N7), coaE (GCU56_11560, A0A7K3W0V8)
  3'-dephospho-CoA + ATP = ADP + CoA + H(+) [RHEA:18245]
